Organism: Oryza sativa Japonica Group
Source: MapMan bin assignment (MapMan store resource 541)

Genes assigned to this bin (1):
- LOC4337206 (glycerol kinase)

MapMan bin: Lipid metabolism > glycerolipid metabolism > glycerolipid degradation > glycerol metabolism > glycerol kinase
Identifier: 5.2.10.3.2
Parent bin: Lipid metabolism > glycerolipid metabolism > glycerolipid degradation > glycerol metabolism
